Fructose and mannose metabolism in Acetobacter sp. CAG:977 (metagenomic species pangenome msp_0895)
Subsystem of Gut microbiome atlas model msp_0895, a genome-scale metabolic model of Acetobacter sp. CAG:977 (metagenomic species pangenome msp_0895). It holds 5 reactions.
The model file names no subsystems; reactions are grouped by the subsystem or pathway that their identifiers have in BiGG, VMH, KEGG or MetaCyc, so a group may be only a fragment of its pathway.

1. D-Fructose 1-phosphate D-glyceraldehyde-3-phosphate-lyase (rxn01870), EC 4.1.2.13
   D-fructose-1-phosphate → Glycerone-phosphate + D-Glyceraldehyde  (cytosol)

2. GDP-L-fucose:NADP+ 4-oxidoreductase (3,5-epimerizing) (rxn03962), EC 1.1.1.271
   NADPH + H+ + GDP-4-dehydro-D-rhamnose → NADP + GDP-L-fucose  (cytosol)

3. Protein-N(pai)-phosphohistidine:sugar N(pai)-phosphotransferase (rxn06201), EC 2.7.1.69
   H+ + D-Mannose + Protein N-pros-phosphohistidine → D-mannose-6-phosphate + Protein histidine  (cytosol)

4. D-Mannose 6-phosphate 1,6-phosphomutase (rxn01329), EC 5.4.2.8
   D-mannose-6-phosphate ⇌ D-Mannose1-phosphate  (cytosol)

5. GTP:alpha-D-mannose-1-phosphate guanylyltransferase (rxn00641), EC 2.7.7.13
   GTP + D-Mannose1-phosphate ⇌ PPi + GDP-mannose  (cytosol)